# C5-Branched dibasic acid metabolism - Geminocystis sp. NIES-3708
KEGG pathway gee00660
Organism: Geminocystis sp. NIES-3708 (Prokaryotes > Bacteria > Cyanobacteriota > Geminocystis)
The steps and any description are KEGG's general ones. This genome's genes are matched to them by orthology.
Class: Metabolism > Carbohydrate metabolism

## Isoleucine biosynthesis, pyruvate => 2-oxobutanoate (module M00535, partly present)
1. Pyruvate => (R)-2-Methylmalate. Reaction R07399. No gene is listed for this step.
2. (R)-2-Methylmalate <=> 2-Methylmaleate. (R)-2-Methylmalate <=> 2-Methylmaleate + H2O (R03896, EC 4.2.1.35). Catalysed by 3-isopropylmalate/(R)-2-methylmalate dehydratase large subunit: GM3708_1943; 3-isopropylmalate/(R)-2-methylmalate dehydratase small subunit: GM3708_1618.
3. 2-Methylmaleate <=> D-erythro-3-Methylmalate. 2-Methylmaleate + H2O <=> D-erythro-3-Methylmalate (R03898, EC 4.2.1.35). Catalysed by 3-isopropylmalate/(R)-2-methylmalate dehydratase large subunit: GM3708_1943; 3-isopropylmalate/(R)-2-methylmalate dehydratase small subunit: GM3708_1618.
4. D-erythro-3-Methylmalate <=> 2-Oxobutanoate. 2-Oxobutanoate + CO2 + NADH + H+ <=> D-erythro-3-Methylmalate + NAD+ (R00994, EC 1.1.1.85). Catalysed by 3-isopropylmalate dehydrogenase: GM3708_2639.

## Further reactions
* Pyruvate => (S)-2-Acetolactate. (S)-2-Acetolactate + CO2 <=> 2 Pyruvate (R00226, EC 2.2.1.6). Catalysed by acetolactate synthase I/II/III large subunit: GM3708_1505, GM3708_3265; acetolactate synthase I/III small subunit: GM3708_3415.
* Itaconate <=> Itaconyl-CoA. ATP + Itaconate + CoA <=> ADP + Orthophosphate + Itaconyl-CoA (R02404, EC 6.2.1.5). Catalysed by succinyl-CoA synthetase alpha subunit: GM3708_2376; succinyl-CoA synthetase beta subunit: GM3708_1884.
